Thiamine biosynthesis in Xenorhabdus nematophila AN61

Genome GCF_000953355.1 (Gammaproteobacteria); 8 of 11 orthologous groups present.

- ThiC, 4-amino-2-methyl-5-hydroxymethylpyrimidine (HMP) synthase ThiC (COG0422; EC 4.1.99.17): XNC2_RS02545 (WP_013183352.1, 663 aa)
- ThiD, Hydroxymethylpyrimidine/phosphomethylpyrimidine kinase (COG0351; EC 2.7.1.49;EC 2.7.4.7): XNC2_RS11240 (WP_173363112.1, 266 aa)
- ThiS, Sulfur carrier protein ThiS (COG2104): XNC2_RS02530 (WP_010848939.1, 66 aa)
- ThiE, Thiamine monophosphate synthase (COG0352; EC 2.5.1.3): XNC2_RS02540 (WP_010848941.1, 224 aa)
- ThiI, Adenylyl- and sulfurtransferase ThiI (COG0301; EC 2.8.1.4): XNC2_RS04205 (WP_010845029.1, 482 aa)
- ThiG, Thiazole synthase ThiGH, ThiG subunit (COG2022; EC 2.8.1.10): XNC2_RS02525 (WP_010848938.1, 255 aa)
- ThiH, 2-iminoacetate synthase ThiH (COG1060; EC 4.1.99.19): XNC2_RS02520 (WP_010848937.1, 374 aa)
- ThiL, Thiamine monophosphate kinase (COG0611; EC 2.7.4.16): XNC2_RS03260 (WP_013183455.1, 347 aa)
Not found in this genome: ThiM (COG2145), ThiN (COG1564), ThiR (COG1992)
